Malaria - Bos mutus (wild yak)
KEGG pathway bom05144
Organism: Bos mutus (wild yak) (Eukaryotes > Animals > Mammals > Artiodactyla)
Projected from a reference pathway through KEGG orthologs, so not all of it need apply to this organism.
Class: Human Diseases > Infectious disease: parasitic

Interactions and regulation (reference wiring, genes placed by orthology)
  TLR9 activates MYD88.
  TLR2/TLR4 activates MYD88.
  HGF activates MET.
  ITGAL/ITGB2 binds 102271416 [ICAM1]/102278214 [ICAM1]/102288402 [ICAM1].
  CD40LG binds CD40.

Genes
  TNF (102277911): tumor necrosis factor isoform X1 [K03156]
  CD40 (102274192): tumor necrosis factor receptor superfamily member 5 isoform X2 [K03160]
  CD40LG (102269787): CD40 ligand [K03161]
  IL1B (102282890): interleukin-1 beta [K04519]
  LRP1 (102287547): LDL receptor related protein 1 [K04550]
  COMP (102267028): cartilage oligomeric matrix protein [K04659]
  THBS3 (102271065): thrombospondin-3 [K04659]
  THBS2 (102277745): thrombospondin-2 isoform X1 [K04659]
  THBS4 (102284714): thrombospondin-4 [K04659]
  IFNG (102267095): interferon gamma [K04687]
  MYD88 (102279944): myeloid differentiation primary response protein MyD88 isoform X1 [K04729]
  MET (102285634): hepatocyte growth factor receptor isoform X1 [K05099; EC 2.7.10.1]
  IL6 (102287919): interleukin-6 [K05405]
  IL12A (102276398): interleukin-12 subunit alpha [K05406]
  CSF3 (102272188): granulocyte colony-stimulating factor [K05423]
  IL10 (102270457): interleukin-10 [K05443]
  HGF (102267837): hepatocyte growth factor isoform X1 [K05460]
  IL18 (102281355): interleukin 18 [K05482]
  ITGAL (102281951): integrin subunit alpha L [K05718]
  SDC1 (102275709): syndecan 1 [K06257]
  102266138: platelet glycoprotein 4 [K06259]
  102266632: platelet glycoprotein 4 [K06259]
  ITGB2 (102285348): integrin beta-2 [K06464]
  PECAM1 (102275753): platelet endothelial cell adhesion molecule isoform X1 [K06471]
  102271416: intercellular adhesion molecule 1-like [K06490]
  102278214: intercellular adhesion molecule 1-like [K06490]
  102288402: intercellular adhesion molecule 1-like [K06490]
  SELE (102272886): E-selectin [K06494]
  SELP (102272311): P-selectin [K06496]
  CD81 (102284348): CD81 antigen [K06508]
  102271748: vascular cell adhesion protein 1 [K06527]
  VCAM1 (102272413): LOW QUALITY PROTEIN: vascular cell adhesion protein 1 [K06527]
  KLRB1 (102271754): killer cell lectin-like receptor subfamily B member 1 isoform X2 [K06543]
  GYPC (102278662): glycophorin-C isoform X1 [K06576]
  KLRK1 (102285170): NKG2-D type II integral membrane protein [K06728]
  CXCL8 (102268124): interleukin-8 [K10030]
  138988315: C-X-C motif chemokine 15-like [K10030]
  TLR2 (102268835): toll-like receptor 2 [K10159]
  TLR4 (102288174): LOW QUALITY PROTEIN: toll-like receptor 4 [K10160]
  TLR9 (106700928): toll-like receptor 9 [K10161]
  TGFB1 (102283357): transforming growth factor beta-1 proprotein isoform X2 [K13375]
  TGFB2 (102283491): transforming growth factor beta-2 proprotein isoform X1 [K13376]
  TGFB3 (102265567): transforming growth factor beta-3 proprotein [K13377]
  102268919: hemoglobin subunit alpha-1 [K13822]
  102267004: hemoglobin fetal subunit beta [K13823]
  102278388: hemoglobin subunit beta-like [K13823]
  102279228: hemoglobin subunit beta [K13823]
  102280071: hemoglobin subunit beta-like [K13823]
  102271913: C-C motif chemokine 2 [K14624]
  SDC2 (102282566): syndecan-2 [K16336]
  THBS1 (102278109): thrombospondin-1 isoform X2 [K16857]
  102280936: killer cell lectin-like receptor 2 isoform X1 [K23459]
